A KEGG organism pathway
Organism: Beta proteobacterium CB (Prokaryotes > Bacteria > Betaproteobacteria > unclassified Betaproteobacteria)
Derived from the reference map by orthology, which does not show that the pathway is active here.
Only part of this genome's gene assignments is listed here.

Reactions
5-Oxopentanoate <=> Glutarate. 5-Oxopentanoate + NAD+ + H2O <=> Glutarate + NADH + H+ (R02401, EC 1.2.1.20). Catalysed by succinate-semialdehyde dehydrogenase / glutarate-semialdehyde dehydrogenase: D521_0261.
Glutarate => Glutaryl-CoA. Glutarate + Succinyl-CoA <=> Glutaryl-CoA + Succinate (R13035, EC 2.8.3.-). Catalysed by glutaryl-CoA transferase: D521_0895.
Glutaryl-CoA => Crotonoyl-CoA. Glutaryl-CoA + Electron-transferring flavoprotein <=> Crotonoyl-CoA + Reduced electron-transferring flavoprotein + CO2 (R02488, EC 1.3.8.6). Catalysed by glutaryl-CoA dehydrogenase: D521_0970.
Crotonoyl-CoA => (S)-3-Hydroxybutanoyl-CoA. (S)-3-Hydroxybutanoyl-CoA <=> Crotonoyl-CoA + H2O (R03026, EC 4.2.1.17). Catalysed by enoyl-CoA hydratase: D521_0154.
Acetoacetyl-CoA => Acetyl-CoA. 2 Acetyl-CoA <=> CoA + Acetoacetyl-CoA (R00238, EC 2.3.1.9). Catalysed by acetyl-CoA C-acetyltransferase: D521_0923.
[Dihydrolipoyllysine-residue succinyltransferase] S-glutaryldihydrolipoyllysine => Glutaryl-CoA. Glutaryl-CoA + Enzyme N6-(dihydrolipoyl)lysine <=> CoA + [Dihydrolipoyllysine-residue succinyltransferase] S-glutaryldihydrolipoyllysine (R02571, EC 2.3.1.61). Catalysed by 2-oxoglutarate dehydrogenase E2 component (dihydrolipoamide succinyltransferase): D521_0847.
Enzyme N6-(dihydrolipoyl)lysine => Enzyme N6-(lipoyl)lysine. Enzyme N6-(dihydrolipoyl)lysine + NAD+ <=> Enzyme N6-(lipoyl)lysine + NADH + H+ (R07618, EC 1.8.1.4). Catalysed by dihydrolipoyl dehydrogenase: D521_0848, D521_1034.

Name of this pathway: Lysine degradation - Beta proteobacterium CB
KEGG pathway bprc00310
Class: Metabolism > Amino acid metabolism
